Organism: Desulfofarcimen acetoxidans DSM 771. Proteins placed by automatic annotation (unreviewed entries).

Sub-pathway: CoA from (R)-pantothenate
Step 1 of 5: pantothenate kinase (EC 2.7.1.33). Genes: coaX (Dtox_0246, C8W3U5)
  (R)-pantothenate + ATP = (R)-4'-phosphopantothenate + ADP + H(+) [RHEA:16373]
Step 3 of 5: phosphopantothenoylcysteine decarboxylase (EC 4.1.1.36); phosphopantothenate--cysteine ligase (CTP) (EC 6.3.2.5). Genes: coaBC (Dtox_2316, C8W074)
  N-[(R)-4-phosphopantothenoyl]-L-cysteine + H(+) = (R)-4'-phosphopantetheine + CO2 [RHEA:16793]
  (R)-4'-phosphopantothenate + L-cysteine + CTP = N-[(R)-4-phosphopantothenoyl]-L-cysteine + CMP + diphosphate + H(+) [RHEA:19397]
Step 4 of 5: pantetheine-phosphate adenylyltransferase (EC 2.7.7.3). Genes: coaD (Dtox_1168, C8W571)
  (R)-4'-phosphopantetheine + ATP + H(+) = 3'-dephospho-CoA + diphosphate [RHEA:19801]
Step 5 of 5: dephospho-CoA kinase (EC 2.7.1.24). Genes: coaE (Dtox_2418, C8W0H4)
  3'-dephospho-CoA + ATP = ADP + CoA + H(+) [RHEA:18245]

Pathway: coenzyme A biosynthesis (cofactor biosynthesis) in Desulfofarcimen acetoxidans DSM 771.
